Organism: Aspergillus phoenicis ATCC 13157. Proteins placed by automatic annotation (unreviewed entries).

Member: 2-(3-amino-3-carboxypropyl)histidine synthase (EC 2.5.1.108). Genes: M752DRAFT_276510 (A0A370PHY9)
  L-histidyl-[translation elongation factor 2] + S-adenosyl-L-methionine = 2-[(3S)-amino-3-carboxypropyl]-L-histidyl-[translation elongation factor 2] + S-methyl-5'-thioadenosine + H(+) [RHEA:36783]
Member: diphthine methyl ester synthase (EC 2.1.1.314). Genes: M752DRAFT_243949 (A0A370PZX8)
  2-[(3S)-amino-3-carboxypropyl]-L-histidyl-[translation elongation factor 2] + 4 S-adenosyl-L-methionine = diphthine methyl ester-[translation elongation factor 2] + 4 S-adenosyl-L-homocysteine + 3 H(+) [RHEA:42652]
Member. Genes: M752DRAFT_332241 (A0A370PXQ3)
  2 [3Fe-4S](0)-[protein] + 2 Fe(2+)-[Dph3] + NADH = 2 [4Fe-4S](1+)-[protein] + 2 [Dph3] + NAD(+) + H(+) [RHEA:71239]
  [3Fe-4S](1+)-[protein] + Fe(2+)-[Dph3] = [3Fe-4S](0)-[protein] + Fe(3+)-[Dph3] [RHEA:71235]
Other members. Genes: M752DRAFT_274350 (A0A370PS90)

Pathway: peptidyl-diphthamide biosynthesis (protein modification) in Aspergillus phoenicis ATCC 13157.
